Cysteine and methionine metabolism - Gracilibacillus caseinilyticus
KEGG pathway gcs00270
Organism: Gracilibacillus caseinilyticus (Prokaryotes > Bacteria > Bacilli > Gracilibacillus)
Derived from the reference map by orthology, which does not show that the pathway is active here.
Class: Metabolism > Amino acid metabolism

Cysteine and methionine are sulfur-containing amino acids. Cysteine is synthesized from serine through different pathways in different organism groups. In bacteria and plants, cysteine is converted from serine (via acetylserine) by transfer of hydrogen sulfide. In animals, methionine-derived homocysteine is used as sulfur source and its condensation product with serine (cystathionine) is converted to cysteine. Cysteine is metabolized to pyruvate in multiple routes. Methionine is an essential amino acid, which animals cannot synthesize. In bacteria and plants, methionine is synthesized from aspartate. S-Adenosylmethionine (SAM), synthesized from methionine and ATP, is a methyl group donor in many important transfer reactions including DNA methylation for regulation of gene expression. SAM may also be used to regenerate methionine in the methionine salvage pathway.

Methionine biosynthesis, aspartate => homoserine => methionine (module M00017, complete in this genome)
(1) L-Aspartate => 4-Phospho-L-aspartate. ATP + L-Aspartate <=> ADP + 4-Phospho-L-aspartate (R00480, EC 2.7.2.4). Catalysed by aspartate kinase: MUN88_15725, dapG (MUN88_17470).
(2) 4-Phospho-L-aspartate => L-Aspartate 4-semialdehyde. L-Aspartate 4-semialdehyde + Orthophosphate + NADP+ <=> 4-Phospho-L-aspartate + NADPH + H+ (R02291, EC 1.2.1.11). Catalysed by aspartate-semialdehyde dehydrogenase: asd (MUN88_17475).
(3) L-Aspartate 4-semialdehyde <=> L-Homoserine. L-Homoserine + NAD+ <=> L-Aspartate 4-semialdehyde + NADH + H+ (R01773, EC 1.1.1.3). Catalysed by homoserine dehydrogenase: MUN88_19210. Alternatively: L-Homoserine + NADP+ <=> L-Aspartate 4-semialdehyde + NADPH + H+ (R01775, EC 1.1.1.3). Catalysed by homoserine dehydrogenase: MUN88_19210.
(4) L-Homoserine <=> O-Succinyl-L-homoserine. Succinyl-CoA + L-Homoserine <=> CoA + O-Succinyl-L-homoserine (R01777, EC 2.3.1.46). Catalysed by homoserine O-succinyltransferase/O-acetyltransferase: metA (MUN88_03615).
(5) O-Succinyl-L-homoserine => L-Cystathionine. O-Succinyl-L-homoserine + L-Cysteine <=> L-Cystathionine + Succinate (R03260, EC 2.5.1.48). Catalysed by cystathionine gamma-synthase: MUN88_13400.
(6) From the product of step 3: L-Homoserine => O-Phospho-L-homoserine. ATP + L-Homoserine <=> ADP + O-Phospho-L-homoserine (R01771, EC 2.7.1.39). Catalysed by homoserine kinase: thrB (MUN88_19200).
(7) O-Phospho-L-homoserine => L-Cystathionine. Reaction R13363. No gene is listed for this step.
(8) L-Cystathionine => L-Homocysteine. L-Cystathionine + H2O <=> L-Homocysteine + Ammonia + Pyruvate (R01286, EC 4.4.1.13). Catalysed by cysteine-S-conjugate beta-lyase: MUN88_13395; cysteine-S-conjugate beta-lyase: MUN88_18970.
(9) L-Homocysteine => L-Methionine. 5-Methyltetrahydrofolate + L-Homocysteine <=> Tetrahydrofolate + L-Methionine (R00946, EC 2.1.1.13). Catalysed by methionine synthase / methylenetetrahydrofolate reductase (NADH): MUN88_08635. Alternatively: 5-Methyltetrahydropteroyltri-L-glutamate + L-Homocysteine <=> Tetrahydropteroyltri-L-glutamate + L-Methionine (R04405, EC 2.1.1.14). Catalysed by 5-methyltetrahydropteroyltriglutamate--homocysteine methyltransferase: metE (MUN88_08630).

Cysteine biosynthesis, methionine => cysteine (module M00609, complete in this genome)
(1) L-Methionine => S-Adenosyl-L-methionine. Orthophosphate + Diphosphate + S-Adenosyl-L-methionine <=> ATP + L-Methionine + H2O (R00177, EC 2.5.1.6). Catalysed by S-adenosylmethionine synthetase: metK (MUN88_18865).
(2) S-Adenosyl-L-methionine <=> S-Adenosyl-L-homocysteine (R10404, EC 2.1.1.-). Catalysed by putative AdoMet-dependent methyltransferase: MUN88_11615.
(3) S-Adenosyl-L-homocysteine => S-Ribosyl-L-homocysteine. S-Adenosyl-L-homocysteine + H2O <=> S-Ribosyl-L-homocysteine + Adenine (R00194, EC 3.2.2.9). Catalysed by adenosylhomocysteine nucleosidase: MUN88_10195, mtnN (MUN88_14945).
(4) S-Ribosyl-L-homocysteine => L-Homocysteine. S-Ribosyl-L-homocysteine <=> (S)-4,5-Dihydroxypentane-2,3-dione + L-Homocysteine (R01291, EC 4.4.1.21). Catalysed by S-ribosylhomocysteine lyase: MUN88_00380, MUN88_11620.
(5) L-Homocysteine => L-Cystathionine. O-Acetyl-L-serine + L-Homocysteine <=> L-Cystathionine + Acetate (R10305, EC 2.5.1.134). Catalysed by cystathionine beta-synthase (O-acetyl-L-serine): MUN88_11625.
(6) L-Cystathionine <=> L-Cysteine. L-Cystathionine + H2O <=> L-Cysteine + Ammonia + 2-Oxobutanoate (R01001, EC 4.4.1.1). Catalysed by cystathionine gamma-lyase / homocysteine desulfhydrase: MUN88_11630.

Cysteine biosynthesis, serine => cysteine (module M00021, complete in this genome)
(1) L-Serine <=> O-Acetyl-L-serine. L-Serine + Acetyl-CoA <=> O-Acetyl-L-serine + CoA (R00586, EC 2.3.1.30). Catalysed by serine O-acetyltransferase: cysE (MUN88_05065), MUN88_09830.
(2) O-Acetyl-L-serine + Hydrogen sulfide => L-Cysteine. O-Acetyl-L-serine + Hydrogen sulfide <=> L-Cysteine + Acetate (R00897, EC 2.5.1.47). Catalysed by cysteine synthase: cysK (MUN88_05225), cysK (MUN88_16730).

Further reactions
- S-Adenosyl-L-methionine => S-Adenosylmethioninamine. S-Adenosyl-L-methionine + H+ <=> S-Adenosylmethioninamine + CO2 (R00178, EC 4.1.1.50). Catalysed by S-adenosylmethionine decarboxylase: speD (MUN88_13960).
- S-Adenosylmethioninamine => 5'-Methylthioadenosine. S-Adenosylmethioninamine + Putrescine <=> 5'-Methylthioadenosine + Spermidine (R01920, EC 2.5.1.16). Catalysed by spermidine synthase: speE (MUN88_09275), MUN88_13830.
- 5'-Methylthioadenosine => 5-Methylthio-D-ribose. 5'-Methylthioadenosine + H2O <=> Adenine + 5-Methylthio-D-ribose (R01401, EC 3.2.2.9). Catalysed by adenosylhomocysteine nucleosidase: MUN88_10195, mtnN.
- 5'-Methylthioadenosine => S-Methyl-5-thio-D-ribose 1-phosphate. 5'-Methylthioadenosine + Orthophosphate <=> Adenine + S-Methyl-5-thio-D-ribose 1-phosphate (R01402, EC 2.4.2.28). Catalysed by purine-nucleoside/S-methyl-5'-thioadenosine phosphorylase / adenosine deaminase: pgeF (MUN88_18120).
- 4-Methylthio-2-oxobutanoic acid <=> L-Methionine. L-Glutamine + 4-Methylthio-2-oxobutanoic acid <=> 2-Oxoglutaramate + L-Methionine (R12507, EC 2.6.1.117). Catalysed by L-glutamine---4-(methylsulfanyl)-2-oxobutanoate aminotransferase: MUN88_21320.
- Methanethiol => L-Methionine. O-Acetyl-L-homoserine + Methanethiol <=> L-Methionine + Acetate (R00651, EC 2.5.1.49). Catalysed by O-acetylhomoserine (thiol)-lyase: MUN88_09035, MUN88_19765.
- L-Homoserine => O-Acetyl-L-homoserine. Acetyl-CoA + L-Homoserine <=> CoA + O-Acetyl-L-homoserine (R01776, EC 2.3.1.31). Catalysed by homoserine O-succinyltransferase/O-acetyltransferase: metA.
- O-Acetyl-L-homoserine => L-Homocysteine. O-Acetyl-L-homoserine + Hydrogen sulfide <=> L-Homocysteine + Acetate (R01287, EC 2.5.1.49). Catalysed by O-acetylhomoserine (thiol)-lyase: MUN88_09035, MUN88_19765.
- O-Acetyl-L-homoserine => L-Homocysteine. O-Acetyl-L-homoserine + Thiosulfate + Thioredoxin + H+ <=> L-Homocysteine + Sulfite + Thioredoxin disulfide + Acetate (R02026). Catalysed by cystathionine gamma-synthase: MUN88_13400; O-acetylhomoserine (thiol)-lyase: MUN88_09035, MUN88_19765.
- O-Acetyl-L-homoserine => L-Cystathionine. O-Acetyl-L-homoserine + L-Cysteine <=> L-Cystathionine + Acetate (R03217, EC 2.5.1.48). Catalysed by cystathionine gamma-synthase: MUN88_13400.
- O-Succinyl-L-homoserine => 2-Oxobutanoate. O-Succinyl-L-homoserine + H2O <=> 2-Oxobutanoate + Succinate + Ammonia (R00999, EC 2.5.1.48). Catalysed by cystathionine gamma-synthase: MUN88_13400.
- 2-Oxobutanoate <=> (S)-2-Aminobutanoate. (S)-2-Aminobutanoate + 2-Oxoglutarate <=> 2-Oxobutanoate + L-Glutamate (R10991, EC 2.6.1.42). Catalysed by branched-chain amino acid aminotransferase: MUN88_16840.
- O-Succinyl-L-homoserine => L-Homocysteine. O-Succinyl-L-homoserine + Hydrogen sulfide <=> L-Homocysteine + Succinate (R01288, EC 2.5.1.48). Catalysed by cystathionine gamma-synthase: MUN88_13400.
- L-Cysteine <=> Pyruvate. L-Cysteine + H2O <=> Hydrogen sulfide + Pyruvate + Ammonia (R00782, EC 4.4.1.1, 4.4.1.13). Catalysed by cysteine-S-conjugate beta-lyase: MUN88_13395; cysteine-S-conjugate beta-lyase: MUN88_18970; cystathionine gamma-lyase / homocysteine desulfhydrase: MUN88_11630.
- 3-Sulfino-L-alanine <=> L-Alanine + Sulfur dioxide (R00863, EC 4.1.1.12). Catalysed by aspartate 4-decarboxylase: aspD (MUN88_00705).
- 3-Sulfino-L-alanine => 3-Sulfinylpyruvate. 3-Sulfino-L-alanine + 2-Oxoglutarate <=> 3-Sulfinylpyruvate + L-Glutamate (R02619, EC 2.6.1.1). Catalysed by aspartate aminotransferase: MUN88_16305.
- Mercaptopyruvate => 3-Mercaptolactate. 3-Mercaptolactate + NAD+ <=> Mercaptopyruvate + NADH + H+ (R03104, EC 1.1.1.27). Catalysed by L-lactate dehydrogenase: MUN88_19735.
- L-Cysteine <=> Mercaptopyruvate. L-Cysteine + 2-Oxoglutarate <=> Mercaptopyruvate + Glutamate (R00896, EC 2.6.1.1). Catalysed by aspartate aminotransferase: MUN88_16305.
- L-Cysteate <=> 3-Sulfopyruvate. L-Cysteate + 2-Oxoglutarate <=> 3-Sulfopyruvate + L-Glutamate (R02433, EC 2.6.1.1). Catalysed by aspartate aminotransferase: MUN88_16305.
- L-Cysteine <=> D-Cysteine (R00903, EC 5.1.1.10). Catalysed by amino-acid racemase: MUN88_01090.
- L-Cystine => Thiocysteine. L-Cystine + H2O <=> Pyruvate + Ammonia + Thiocysteine (R02408, EC 4.4.1.1, 4.4.1.13). Catalysed by cysteine-S-conjugate beta-lyase: MUN88_13395; cysteine-S-conjugate beta-lyase: MUN88_18970; cystathionine gamma-lyase / homocysteine desulfhydrase: MUN88_11630.
- L-Serine => Dehydroalanine. L-Serine <=> Dehydroalanine + H2O (R00590, EC 4.3.1.17). Catalysed by L-serine dehydratase: MUN88_04425, sdaAA (MUN88_04430).
- O-Phospho-L-serine <=> 3-Phosphonooxypyruvate. O-Phospho-L-serine + 2-Oxoglutarate <=> 3-Phosphonooxypyruvate + L-Glutamate (R04173, EC 2.6.1.52). Catalysed by phosphoserine aminotransferase: serC (MUN88_07715).
- 3-Phosphonooxypyruvate <=> 3-Phospho-D-glycerate. 3-Phospho-D-glycerate + NAD+ <=> 3-Phosphonooxypyruvate + NADH + H+ (R01513, EC 1.1.1.95). Catalysed by D-3-phosphoglycerate dehydrogenase / 2-oxoglutarate reductase: serA (MUN88_05780).
- O-Phospho-L-serine => L-Cysteine. O-Phospho-L-serine + Hydrogen sulfide <=> L-Cysteine + Orthophosphate (R07274, EC 2.5.1.47). Catalysed by cysteine synthase: cysK.
- L-Methionine S-oxide => L-Methionine. L-Methionine + Thioredoxin disulfide + H2O <=> L-Methionine S-oxide + Thioredoxin (R02025, EC 1.8.4.14). Catalysed by L-methionine (R)-S-oxide reductase: MUN88_13735.

Compounds on the reference map, across all species
S-Adenosyl-L-methionine; S-Adenosyl-L-homocysteine; Pyruvate; L-Alanine; L-Aspartate; Glutathione; Sulfate; L-Serine; L-Methionine; Sulfite; L-Cysteine; 2-Oxobutanoate; L-Homocysteine; 5'-Methylthioadenosine; 3-Phospho-D-glycerate; L-Homoserine; Hydrogen sulfide; Methanethiol; L-Aspartate 4-semialdehyde; L-Cystine; L-Cysteate; 3-Sulfino-L-alanine; D-Cysteine; Mercaptopyruvate; O-Acetyl-L-serine; O-Phospho-L-serine; O-Acetyl-L-homoserine; O-Phospho-L-homoserine; O-Succinyl-L-homoserine; S-Adenosylmethioninamine; 4-Methylthio-2-oxobutanoic acid; 1-Aminocyclopropane-1-carboxylate; L-Homocystine; Thiocysteine; Dehydroalanine; L-Cystathionine; (S)-2-Aminobutanoate; L-Methionine S-oxide; 4-Phospho-L-aspartate; 5-Methylthio-D-ribose; N-Formylmethionine; 3-Phosphonooxypyruvate; S-Inosyl-L-homocysteine; S-Ribosyl-L-homocysteine; S-Methyl-5-thio-D-ribose 1-phosphate; S-Methyl-5-thio-D-ribulose 1-phosphate; Nicotianamine; Aminoacyl-L-methionine; S-Glutathionyl-L-cysteine; 3-Sulfinylpyruvate; 3-Sulfopyruvate; 3-Mercaptolactate; S-Sulfo-L-cysteine; Ethylene; 3-(Methylthio)propanoate; Sulfur dioxide; 1-Deoxy-D-xylulose 5-phosphate; HSO3-; (S)-3-Sulfolactate; (2R)-3-Sulfolactate; 1,2-Dihydroxy-5-(methylthio)pent-1-en-3-one; 2,3-Diketo-5-methylthiopentyl-1-phosphate; 2-Hydroxy-3-keto-5-methylthiopentenyl-1-phosphate; N-Acyl-L-homoserine lactone; 5'-S-Methyl-5'-thioinosine; gamma-L-Glutamyl-L-2-aminobutyrate; Ophthalmate; S-Methyl-1-thio-D-xylulose 5-phosphate

Modules complete in this genome
- Cysteine biosynthesis, serine => cysteine (M00021)
- Methionine biosynthesis, aspartate => homoserine => methionine (M00017)
- Cysteine biosynthesis, methionine => cysteine (M00609)

Related pathways
- Glycolysis / Gluconeogenesis; Alanine, aspartate and glutamate metabolism; Glycine, serine and threonine metabolism; Valine, leucine and isoleucine biosynthesis; Taurine and hypotaurine metabolism; Glutathione metabolism; Pyruvate metabolism; Propanoate metabolism; Pantothenate and CoA biosynthesis; Terpenoid backbone biosynthesis; Sulfur metabolism
